A KEGG organism pathway
Organism: Helicobacter pylori 26695 (Prokaryotes > Bacteria > Campylobacterota > Helicobacter)
The steps and any description are KEGG's general ones. This genome's genes are matched to them by orthology.

Genes:
- HP_0027: isocitrate dehydrogenase (icd) [K00031; EC 1.1.1.42]
- HP_0485: catalase-like protein [K03781; EC 1.11.1.6]
- HP_0875: catalase [K03781; EC 1.11.1.6]
- HP_0389: superoxide dismutase (sodB) [K04564; EC 1.15.1.1]

This pathway is Peroxisome - Helicobacter pylori 26695.
KEGG pathway hpy04146
Class: Cellular Processes > Transport and catabolism

Peroxisomes are essential organelles that play a key role in redox signalling and lipid homeostasis. They contribute to many crucial metabolic processes such as fatty acid oxidation, biosynthesis of ether lipids and free radical detoxification. The biogenesis of peroxisomes starts with the early peroxins PEX3, PEX16 and PEX19 and proceeds via several steps. The import of membrane proteins into peroxisomes needs PEX19 for recognition, targeting and insertion via docking at PEX3. Matrix proteins in the cytosol are recognized by peroxisomal targeting signals (PTS) and transported to the docking complex at the peroxisomal membrane. Peroxisomes' deficiencies lead to severe and often fatal inherited peroxisomal disorders (PD). PDs are usually classified in two groups. The first group is disorders of peroxisome biogenesis which include Zellweger syndrome, and the second group is single peroxisomal enzyme deficiencies.
